Threonine biosynthesis in Thiomonas intermedia ATCC 15466

Genome GCF_002028405.1 (Betaproteobacteria); 2 of 3 orthologous groups present.

- SrkA, Homoserine kinase (COG2334; EC 2.7.1.39): BVH73_RS05380 (WP_169836756.1, 327 aa), BVH73_RS14260 (WP_079419742.1, 313 aa)
  L-homoserine + ATP = O-phospho-L-homoserine + ADP + H(+)
- ThrC, Threonine synthase (COG0498; EC 4.2.3.1): BVH73_RS02290 (WP_079415722.1, 480 aa)
  O-phospho-L-homoserine + H2O = L-threonine + phosphate
Not found in this genome: ThrB (COG0083)
